AGORA2 Bacteroides sp D2: Arginine and proline metabolism
Organism: Bacteroides sp D2
18 reactions and 20 genes.

1. N-acetylornithine carbamoyltransferase, EC 2.1.3.9
   N(2)-acetyl-L-ornithine + Carbamoyl phosphate -> N-Acetyl-L-citrulline + phosphate  (cytosol)
   Genes: 556259.3.peg.2564

2. acetylornithine transaminase, EC 2.6.1.11
   N(2)-acetyl-L-ornithine + 2-Oxoglutarate <-> 2-acetamido-5-oxopentanoate + L-glutamate  (cytosol)
   Genes: 556259.3.2512_7.peg

3. glutamate 5-kinase, EC 2.7.2.11
   ATP + L-glutamate -> ADP + L-Glutamate 5-phosphate  (cytosol)
   Genes: 556259.3.2560.peg

4. Glutamate-5-semialdehyde dehydrogenase, reversible, EC 1.2.1.41
   L-Glutamate 5-phosphate + H+ + NADPH <-> L-Glutamate 5-semialdehyde + NADP+ + phosphate  (cytosol)
   Genes: 556259.3.2563.peg

5. ornithine transacetylase, EC 2.3.1.35
   N(2)-acetyl-L-ornithine + L-glutamate <-> N-acetyl-L-glutamate(2-) + Ornithine  (cytosol)
   Genes: 556259.3.2724_17.peg

6. acetylglutamate kinase, EC 2.7.2.8
   N-acetyl-L-glutamate(2-) + ATP -> N-acetyl-L-gamma-glutamyl phosphate(3-) + ADP  (cytosol)
   Genes: 556259.3.peg.2870

7. putative succinylornthine synthesis (hypothetical reaction)
   Ornithine + Succinate -> H2O + N2-Succinyl-L-ornithine  (cytosol)

8. arginine decarboxylase, EC 4.1.1.19
   L-arginine + H+ -> agmatinium(2+) + CO2  (cytosol)
   Genes: 556259.3.peg.2871

9. Agmantine deiminase, EC 3.5.3.12
   agmatinium(2+) + H2O -> N-Carbamoylputrescine + Ammonium  (cytosol)
   Genes: 556259.3.peg.4280

10. N-Carbamoylputrescine amidase, EC 3.5.1.53
   H2O + 2 H+ + N-Carbamoylputrescine -> CO2 + Ammonium + Putrescine  (cytosol)
   Genes: 556259.3.peg.4279

11. L-Erythro-4-Hydroxyglutamate:2-Oxoglutarate Aminotransferase, EC 2.6.1.1
   2-Oxoglutarate + erythro-4-hydroxy-L-glutamate(1-) -> 4-hydroxy-2-oxoglutarate(2-) + L-glutamate  (cytosol)
   Genes: 556259.3.peg.146 or 556259.3.peg.1575 or 556259.3.peg.2559 or 556259.3.peg.3416 or 556259.3.peg.4094 or 556259.3.peg.4127

12. 2-dehydro-3-deoxy-phosphogluconate aldolase, EC 4.1.2.14
   4-hydroxy-2-oxoglutarate(2-) <-> glyoxylate + Pyruvate  (cytosol)
   Genes: 556259.3.peg.5025

13. methylthioadenosine nucleosidase, EC 3.2.2.16
   5-Methylthioadenosine + H2O -> 5-Methylthio-D-ribose + Adenine  (cytosol)
   Genes: 556259.3.peg.1079

14. L-ProlineNADP+ 5-oxidoreductase, EC 1.5.1.2
   NADP+ + L-proline <-> 1-Pyrroline-5-carboxylate + 2 H+ + NADPH  (cytosol)
   Genes: 556259.3.peg.2514 or 556259.3.peg.4848

15. L-ProlineNAD+ 5-Oxidoreductase, EC 1.5.1.2, 1.5.99.8
   NAD+ + L-proline -> 1-Pyrroline-5-carboxylate + 2 H+ + NADH  (cytosol)
   Genes: 556259.3.peg.2514 or 556259.3.peg.4848

16. Spermidine acetyltransferase, EC 2.3.1.57
   Acetyl-CoA + Spermidine -> N(1)-acetylspermidinium(2+) + CoA + H+  (cytosol)
   Genes: 556259.3.peg.148

17. Spermidine acetyltransferase (N8), EC 2.3.1.57, 2.6.1.29
   Acetyl-CoA + Spermidine -> CoA + H+ + N(8)-acetylspermidinium(2+)  (cytosol)
   Genes: 556259.3.peg.148

18. N-succinyl-L-citrulline desuccinylase (spontaneous)
   H2O + N-succinyl-L-citrulline -> L-citrulline + H+ + Succinate  (cytosol)